One subsystem of EMBL GEMs Paenisporosarcina quisquiliarum SK 55, a genome-scale metabolic model of Paenisporosarcina quisquiliarum SK 55: 3 reactions.
The model file names no subsystems; reactions are grouped by the subsystem or pathway that their identifiers have in BiGG, VMH, KEGG or MetaCyc, so a group may be only a fragment of its pathway.

reaction | equation | compartment | EC | gene rule | PMID
Galactose 1 phosphate uridylyltransferase | Alpha-D-Galactose 1-phosphate + H+ + UTP <-> Diphosphate + UDPgalactose | cytosol | 2.7.7.64 | - | -
Beta-glucuronidase (tryptophanyl) | H2O + Tryptophanyl-beta-D-glucuronide -> D-Glucuronate + H+ + L-Tryptophan | cytosol | - | - | -
Glucuronosyltransferase (tryptophanyl) | L-Tryptophan + UDP-D-glucuronate <-> UDP + Tryptophanyl-beta-D-glucuronide | cytosol | - | - | -

Subsystem: Galactose metabolism